One subsystem of EMBL GEMs Joostella marina DSM 19592, a genome-scale metabolic model of Joostella marina DSM 19592: 93 reactions and 44 genes.
The model file names no subsystems; reactions are grouped by the subsystem or pathway that their identifiers have in BiGG, VMH, KEGG or MetaCyc, so a group may be only a fragment of its pathway.

- AMP + ATP ⇌ 2 ADP in the cytosol. Adenylate kinase (EC 2.7.4.3), encoded by WP_008613639.1.
- AMP + GTP ⇌ ADP + GDP in the cytosol. Adentylate kinase (GTP) (EC 2.7.4.4), encoded by WP_008611732.1 or WP_008613639.1.
- 2 ATP + H+ → P1,P4-Bis(5'-adenosyl) tetraphosphate + Diphosphate in the cytosol. Ap4A synthetase (EC 2.7.7), encoded by WP_008612272.1.
- P1,P4-Bis(5'-adenosyl) tetraphosphate + H2O → 2 ADP + 2 H+ in the cytosol. Ap4A hydrolase (EC 3.6.1.41), no gene assigned.
- ATP + H+ + H2O → ITP + Ammonium in the cytosol. ATP amine hydrolysis (spontaneous) (EC 3.5.4.18), spontaneous (no gene).
- AMP + ITP ⇌ ADP + IDP in the cytosol. Adentylate kinase (ITP), encoded by WP_008613639.1.
- H2O + ITP → H+ + IDP + Phosphate in the cytosol. Nucleoside-triphosphatase (ITP) (EC 3.6.1.5), encoded by WP_008612343.1.
- H2O + ITP → H+ + IMP + Diphosphate in the cytosol. Nucleoside triphosphate pyrophosphorylase (itp) (EC 3.6.1.8), encoded by WP_008613933.1 or WP_008614271.1.
- H2O + IMP → Inosine + Phosphate in the cytosol. 5'-nucleotidase (IMP) (EC 3.1.3.5), encoded by WP_008611007.1.
- Inosine + Phosphate ⇌ Hypoxanthine + Alpha-D-Ribose 1-phosphate in the cytosol. Purine-nucleoside phosphorylase (Inosine) (EC 2.4.2.15), encoded by WP_008610663.1.
- H2O + Hypoxanthine + NAD+ → H+ + NADH + Xanthine in the cytosol. Hypoxanthine dehydrogenase (EC 1.17.1.4), encoded by WP_008610649.1 or WP_008610650.1.
- Phosphate + Xanthosine ⇌ Alpha-D-Ribose 1-phosphate + Xanthine in the cytosol. Purine-nucleoside phosphorylase (Xanthosine) (EC 2.4.2.1), encoded by WP_008610663.1.
- Adenosine + Phosphate ⇌ Adenine + Alpha-D-Ribose 1-phosphate in the cytosol. Purine-nucleoside phosphorylase (Adenosine) (EC 2.4.2.1), encoded by WP_008610663.1.
- Adenine + 5-Phospho-alpha-D-ribose 1-diphosphate → AMP + Diphosphate in the cytosol. Adenine phosphoribosyltransferase (EC 2.4.2.8), encoded by WP_008613078.1.
- Deoxyadenosine + Phosphate ⇌ 2-Deoxy-D-ribose 1-phosphate + Adenine in the cytosol. Purine-nucleoside phosphorylase (Deoxyadenosine) (EC 2.4.2.1), encoded by WP_008610663.1.
- Deoxyuridine + Phosphate ⇌ 2-Deoxy-D-ribose 1-phosphate + Uracil in the cytosol. Deoxyuridine phosphorylase (EC 2.4.2.4), encoded by WP_008610663.1 or WP_008616398.1.
- Deoxyguanosine + Phosphate ⇌ 2-Deoxy-D-ribose 1-phosphate + Guanine in the cytosol. Purine-nucleoside phosphorylase (Deoxyguanosine) (EC 2.4.2.4), encoded by WP_008610663.1.
- Deoxyinosine + Phosphate ⇌ 2-Deoxy-D-ribose 1-phosphate + Hypoxanthine in the cytosol. Purine-nucleoside phosphorylase (Deoxyinosine) (EC 2.4.2.4), encoded by WP_008610663.1.
- Phosphate + Thymidine ⇌ 2-Deoxy-D-ribose 1-phosphate + Thymine in the cytosol. Thymidine phosphorylase (EC 2.4.2.4), encoded by WP_008616398.1.
- Hypoxanthine + 5-Phospho-alpha-D-ribose 1-diphosphate → IMP + Diphosphate in the cytosol. Hypoxanthine phosphoribosyltransferase (Hypoxanthine) (EC 2.4.2.8), encoded by WP_008613640.1.
- Guanine + 5-Phospho-alpha-D-ribose 1-diphosphate → GMP + Diphosphate in the cytosol. Guanine phosphoribosyltransferase (EC 2.4.2.8), encoded by WP_008613078.1 or WP_008613640.1.
- ATP + GMP ⇌ ADP + GDP in the cytosol. Guanylate kinase (GMP:ATP) (EC 2.7.4.8), encoded by WP_008611732.1.
- GMP + H2O → Guanosine + Phosphate in the cytosol. 5'-nucleotidase (GMP) (EC 3.1.3.5), encoded by WP_008611007.1 or WP_008614131.1.
- Guanosine + Phosphate ⇌ Guanine + Alpha-D-Ribose 1-phosphate in the cytosol. Purine-nucleoside phosphorylase (Guanosine) (EC 2.4.2.15), encoded by WP_008610663.1.
- Phosphate + Uridine ⇌ Alpha-D-Ribose 1-phosphate + Uracil in the cytosol. Pyrimidine-nucleoside phosphorylase (uracil) (EC 2.4.2.3), encoded by WP_008614846.1.
- 5-Phospho-alpha-D-ribose 1-diphosphate + Uracil → Diphosphate + UMP in the cytosol. Uracil phosphoribosyltransferase (EC 2.4.2.9), encoded by WP_008611519.1 or WP_008612563.1 or WP_008615841.1.
- H2O + UMP → Phosphate + Uridine in the cytosol. 5'-nucleotidase (UMP) (EC 3.1.3.5), encoded by WP_008611007.1 or WP_008613621.1 or WP_008614131.1.
- ATP + Uridine → ADP + H+ + UMP in the cytosol. Uridine kinase  ATPUridine (EC 2.7.1.48), encoded by WP_008612657.1.
- ATP + UMP ⇌ ADP + UDP in the cytosol. UMP kinase (EC 2.7.4.4), encoded by WP_008611804.1 or WP_008614732.1.
- GTP + Uridine → GDP + H+ + UMP in the cytosol. Uridine kinase (GTP:Uridine) (EC 2.7.1.48), encoded by WP_008612657.1.
- H2O + NAD+ + Xanthine → H+ + NADH + Urate in the cytosol. Xanthine dehydrogenase (EC 1.17.1.4), encoded by WP_008610649.1 or WP_008610650.1.
- Cytosine + H+ + H2O → Ammonium + Uracil in the cytosol. Cytosine deaminase (EC 3.5.4.1), encoded by WP_008611722.1.
- ATP + CMP ⇌ ADP + CDP in the cytosol. Cytidylate kinase (CMP) (EC 2.7.4.25), encoded by WP_008614732.1.
- ATP + CDP ⇌ ADP + CTP in the cytosol. Nucleoside-diphosphate kinase (ATP:CDP) (EC 2.7.4.6), encoded by WP_008612629.1.
- CTP + H2O → CDP + H+ + Phosphate in the cytosol. Nucleoside-triphosphatase (CTP) (EC 3.6.1.5), encoded by WP_008612343.1.
- CDP + H+ + Phosphoenolpyruvate → CTP + Pyruvate in the cytosol. Pyruvate kinase(4) (EC 2.7.1.40), encoded by WP_008611171.1.
- CTP + H2O → CMP + H+ + Diphosphate in the cytosol. Nucleoside triphosphate pyrophosphorylase (ctp) (EC 3.6.1.8), encoded by WP_008614271.1.
- CTP + Reduced thioredoxin → DCTP + H2O + Oxidized thioredoxin in the cytosol. Ribonucleoside triphosphate reductase  CTP (EC 1.17.4.2), encoded by WP_008615150.1.
- ATP + DCDP ⇌ ADP + DCTP in the cytosol. Nucleoside-diphosphate kinase (ATP:dCDP) (EC 2.7.4.6), encoded by WP_008612629.1.
- DCTP + H2O → DCMP + H+ + Diphosphate in the cytosol. Nucleoside triphosphate pyrophosphorylase (dctp) (EC 3.6.1.65), encoded by WP_008614271.1.
- ATP + DCMP ⇌ ADP + DCDP in the cytosol. Cytidylate kinase (dCMP) (EC 2.7.4.25), encoded by WP_008614732.1.
- DCMP + H2O → Deoxycytidine + Phosphate in the cytosol. 5'-nucleotidase (dCMP) (EC 3.1.3.89), encoded by WP_008611007.1 or WP_008614131.1.
- Deoxycytidine + H+ + H2O → Deoxyuridine + Ammonium in the cytosol. Deoxycytidine deaminase (EC 3.5.4.5), encoded by WP_008613449.1.
- ATP + Deoxyuridine → ADP + DUMP + H+ in the cytosol. Deoxyuridine kinase (ATP:Deoxyuridine) (EC 2.7.1.21), encoded by WP_008611378.1.
- DUMP + H2O → Deoxyuridine + Phosphate in the cytosol. 5'-nucleotidase (dUMP) (EC 3.1.3.89), encoded by WP_008611007.1 or WP_008613621.1 or WP_008614131.1.
- DUMP + 5,10-Methylenetetrahydrofolate → 7,8-Dihydrofolate + DTMP in the cytosol. Thymidylate synthase (EC 2.1.1.45), encoded by WP_008612292.1.
- ATP + DTMP ⇌ ADP + DTDP in the cytosol. DTMP kinase (EC 2.7.4.9), no gene assigned.
- ATP + DTDP ⇌ ADP + DTTP in the cytosol. Nucleoside-diphosphate kinase (ATP:dTDP) (EC 2.7.4.6), encoded by WP_008612629.1.
- DTTP + H2O → DTMP + H+ + Diphosphate in the cytosol. Nucleoside triphosphate pyrophosphorylase (dttp) (EC 3.6.1.19), encoded by WP_008614271.1.
- DTMP + H2O → Phosphate + Thymidine in the cytosol. 5'-nucleotidase (dTMP) (EC 3.1.3.89), encoded by WP_008611007.1 or WP_008613621.1 or WP_008614131.1.
- ATP + Thymidine → ADP + DTMP + H+ in the cytosol. Thymidine kinase (ATP:thymidine) (EC 2.7.1.21), encoded by WP_008611378.1.
- ATP + DUMP ⇌ ADP + DUDP in the cytosol. Uridylate kinase (dUMP) (EC 2.7.4.9), encoded by WP_008611804.1 or WP_008614732.1.
- ATP + DUDP ⇌ ADP + DUTP in the cytosol. Nucleoside-diphosphate kinase (ATP:dUDP) (EC 2.7.4.6), encoded by WP_008612629.1.
- DUTP + H2O → DUMP + H+ + Diphosphate in the cytosol. DUTP diphosphatase (EC 3.6.1.23), encoded by WP_008611566.1.
- CDP + Reduced thioredoxin → DCDP + H2O + Oxidized thioredoxin in the cytosol. Ribonucleoside-diphosphate reductase (CDP) (EC 1.17.4.1), encoded by WP_008610870.1 or WP_008613061.1 or (WP_008611702.1 and WP_008611703.1) or (WP_008611702.1 and WP_008611703.1 and WP_008615150.1).
- 2 GTP → 2 Diphosphate + Cyclic diguanosine monophosphate in the cytosol. Diguanylate cyclase, encoded by WP_008610726.1 or WP_008614148.1 or WP_008615314.1 or WP_040879937.1.
- GTP + H+ + H2O → Ammonium + XTP in the cytosol. GTP amine hydrolysis (spontaneous), spontaneous (no gene).
- H2O + XTP → H+ + Diphosphate + Xanthosine 5'-phosphate in the cytosol. Nucleoside triphosphate pyrophosphorylase (xtp) (EC 3.6.1.66), encoded by WP_008613933.1.
- H2O + Xanthosine 5'-phosphate → Phosphate + Xanthosine in the cytosol. 5'-nucleotidase (XMP) (EC 3.1.3.5), encoded by WP_008611007.1 or WP_008614131.1.
- H2O + 5-Phosphoguanylyl(3->5)guanosine → 2 GMP + H+ in the cytosol. Linear diguanylate phosphodiesterase, no gene assigned.
- ATP + GDP ⇌ ADP + GTP in the cytosol. Nucleoside-diphosphate kinase (ATP:GDP) (EC 2.7.4.6), encoded by WP_008612629.1.
- ATP + UDP ⇌ ADP + UTP in the cytosol. Nucleoside-diphosphate kinase (ATP:UDP) (EC 2.7.4.6), encoded by WP_008612629.1.
- H2O + UTP → H+ + Diphosphate + UMP in the cytosol. Nucleoside triphosphate pyrophosphorylase (utp) (EC 3.6.1.8), encoded by WP_008614271.1.
- Reduced thioredoxin + UTP → DUTP + H2O + Oxidized thioredoxin in the cytosol. Ribonucleoside triphosphate reductase  UTP (EC 1.17.4.2), encoded by WP_008615150.1.
- ATP + H+ + Nicotinate D-ribonucleotide ⇌ Deamino-NAD+ + Diphosphate in the cytosol. Nicotinate-nucleotide adenylyltransferase (EC 2.7.7.18), encoded by WP_008611733.1.
- CMP + H2O → Cytidine + Phosphate in the cytosol. 5'-nucleotidase (CMP) (EC 3.1.3.91), encoded by WP_008611007.1 or WP_008614131.1.
- Cytidine + H+ + H2O → Ammonium + Uridine in the cytosol. Cytidine deaminase (EC 3.5.4.5), encoded by WP_008613449.1.
- ATP + Cytidine → ADP + CMP + H+ in the cytosol. ATP:cytidine 5'-phosphotransferase (EC 2.7.1.48), encoded by WP_008612657.1.
- Cytidine + GTP → CMP + GDP + H+ in the cytosol. Cytidine kinase (GTP) (EC 2.7.1.48), encoded by WP_008612657.1.
- AMP + H2O → Adenosine + Phosphate in the cytosol. 5'-nucleotidase (AMP) (EC 3.1.3.5), encoded by WP_008611007.1 or WP_008614131.1.
- Adenosine + ATP → ADP + AMP + H+ in the cytosol. Adenosine kinase (EC 2.7.1.74), encoded by WP_008611181.1 or WP_008612306.1 or WP_008613639.1.
- GTP + H2O → GDP + H+ + Phosphate in the cytosol. Nucleoside-triphosphatase (GTP) (EC 3.6.5.6), encoded by WP_008612343.1.
- GTP + H2O → GMP + H+ + Diphosphate in the cytosol. Nucleoside triphosphate pyrophosphorylase (gtp) (EC 3.6.1.8), encoded by WP_008613433.1 or WP_008614271.1.
- ATP + H2O → AMP + H+ + Diphosphate in the cytosol. Nucleoside triphosphate pyrophosphorylase (atp) (EC 3.6.1.8), encoded by WP_008614271.1.
- H+ + Phosphoenolpyruvate + UDP → Pyruvate + UTP in the cytosol. Pyruvate kinase(2) (EC 2.7.1.40), encoded by WP_008611171.1.
- GDP + H+ + Phosphoenolpyruvate → GTP + Pyruvate in the cytosol. Pyruvate kinase(3) (EC 2.7.1.40), encoded by WP_008611171.1.
- ADP + Reduced thioredoxin → DADP + H2O + Oxidized thioredoxin in the cytosol. Ribonucleoside-diphosphate reductase (ADP) (EC 1.17.4.1), encoded by WP_008610870.1 or WP_008613061.1 or (WP_008611702.1 and WP_008611703.1) or (WP_008611702.1 and WP_008611703.1 and WP_008615150.1).
- ATP + DAMP ⇌ ADP + DADP in the cytosol. Deoxyadenylate kinase (EC 2.7.4.3), encoded by WP_008613639.1 or WP_008614179.1.
- ATP + DADP ⇌ ADP + DATP in the cytosol. Nucleoside-diphosphate kinase (ATP:dADP) (EC 2.7.4.6), encoded by WP_008612629.1.
- DATP + H+ + H2O → DITP + Ammonium in the cytosol. DATP amine hydrolysis (spontaneous), spontaneous (no gene).
- DITP + H2O → DIMP + H+ + Diphosphate in the cytosol. Nucleoside triphosphate pyrophosphorylase (ditp) (EC 3.6.1.66), encoded by WP_008613933.1 or WP_008614271.1.
- DIMP + H2O → Deoxyinosine + Phosphate in the cytosol. 5'-nucleotidase (dIMP), encoded by WP_008611007.1.
- DATP + H2O → DAMP + H+ + Diphosphate in the cytosol. Nucleoside triphosphate pyrophosphorylase (datp) (EC 3.6.1.19), encoded by WP_008614271.1.
- DAMP + H2O → Deoxyadenosine + Phosphate in the cytosol. 5'-nucleotidase (dAMP) (EC 3.1.3.89), encoded by WP_008611007.1 or WP_008614131.1.
- GDP + Reduced thioredoxin → DGDP + H2O + Oxidized thioredoxin in the cytosol. Ribonucleoside-diphosphate reductase (GDP) (EC 1.17.4.1), encoded by WP_008610870.1 or WP_008613061.1 or (WP_008611702.1 and WP_008611703.1) or (WP_008611702.1 and WP_008611703.1 and WP_008615150.1).
- ATP + DGMP ⇌ ADP + DGDP in the cytosol. Deoxyguanylate kinase (dGMP:ATP) (EC 2.7.4.8), encoded by WP_008611732.1.
- ATP + DGDP ⇌ ADP + DGTP in the cytosol. Nucleoside-diphosphate kinase (ATP:dGDP) (EC 2.7.4.6), encoded by WP_008612629.1.
- DGTP + H2O → DGMP + H+ + Diphosphate in the cytosol. Nucleoside triphosphate pyrophosphorylase (dgtp) (EC 3.6.1.19), encoded by WP_008613433.1 or WP_008614271.1.
- DGMP + H2O → Deoxyguanosine + Phosphate in the cytosol. 5'-nucleotidase (dGMP) (EC 3.1.3.89), encoded by WP_008611007.1 or WP_008614131.1.
- DGTP + H2O → Deoxyguanosine + Inorganic triphosphate in the cytosol. Nucleoside triphosphate tripolyhydrolase (EC 3.1.5.1), encoded by WP_008611713.1.
- Reduced thioredoxin + UDP → DUDP + H2O + Oxidized thioredoxin in the cytosol. Ribonucleoside-diphosphate reductase (UDP) (EC 1.17.4.1), encoded by WP_008610870.1 or WP_008613061.1 or (WP_008611702.1 and WP_008611703.1) or (WP_008611702.1 and WP_008611703.1 and WP_008615150.1).
- ATP + Reduced thioredoxin → DATP + H2O + Oxidized thioredoxin in the cytosol. Ribonucleoside triphosphate reductase  ATP (EC 1.17.4.2), encoded by WP_008615150.1.
- GTP + Reduced thioredoxin → DGTP + H2O + Oxidized thioredoxin in the cytosol. Ribonucleoside triphosphate reductase  GTP (EC 1.17.4.2), encoded by WP_008615150.1.

Subsystem: Nucleotide Salvage Pathway